Phosphatidylglycerol biosynthesis in Candidatus Phaeomarinibacter ectocarpi

Class: Phospholipid metabolism. Proteins placed by automatic annotation (unreviewed entries).

Sub-pathway: phosphatidylglycerol from CDP-diacylglycerol
Step 2 of 2: phosphatidylglycerophosphatase (EC 3.1.3.27). Genes: BN1012_Phect2853 (X5MP78)
  a 1,2-diacyl-sn-glycero-3-phospho-(1'-sn-glycero-3'-phosphate) + H2O = a 1,2-diacyl-sn-glycero-3-phospho-(1'-sn-glycerol) + phosphate [RHEA:33751]
